One subsystem of EMBL GEMs Burkholderia pseudomallei K96243, a genome-scale metabolic model of Burkholderia pseudomallei K96243: 104 reactions and 77 genes.
The model file names no subsystems; reactions are grouped by the subsystem or pathway that their identifiers have in BiGG, VMH, KEGG or MetaCyc, so a group may be only a fragment of its pathway.

- 2',3'-Cyclic UMP + H2O => 3'-UMP + H+ in the periplasm. 2',3'-cyclic-nucleotide phosphodiesterase (UMP) (periplasm) (EC 3.1.4.16), encoded by YP_107026.1.
- 3'-UMP + H2O => Phosphate + Uridine in the periplasm. 3'-nucleotidase (UMP) (periplasm) (EC 3.1.3.6), encoded by YP_107026.1.
- 2',3'-Cyclic CMP + H2O => 3'-cmp + H+ in the periplasm. 2',3'-cyclic-nucleotide phosphodiesterase (CMP) (periplasm) (EC 3.1.4.16), encoded by YP_107026.1.
- 3'-cmp + H2O => Cytidine + Phosphate in the periplasm. 3'-nucleotidase (CMP) (periplasm) (EC 3.1.3.6), encoded by YP_107026.1.
- 2',3'-Cyclic AMP + H2O => 3'-AMP + H+ in the periplasm. 2',3'-cyclic-nucleotide phosphodiesterase (AMP) (periplasm) (EC 3.1.4.16), encoded by YP_107026.1.
- 3'-AMP + H2O => Adenosine + Phosphate in the periplasm. 3'-nucleotidase (AMP) (periplasm) (EC 3.1.3.6), encoded by YP_107026.1.
- 2',3'-Cyclic GMP + H2O => 3'-GMP + H+ in the periplasm. 2',3'-cyclic-nucleotide phosphodiesterase (GMP) (periplasm) (EC 3.1.4.16), encoded by YP_107026.1.
- 3'-GMP + H2O => Guanosine + Phosphate in the periplasm. 3'-nucleotidase (GMP) (periplasm) (EC 3.1.3.6), encoded by YP_107026.1.
- AMP + ATP <=> 2 ADP in the cytosol. Adenylate kinase (EC 2.7.4.3), encoded by YP_107500.1.
- AMP + GTP <=> ADP + GDP in the cytosol. Adentylate kinase (GTP) (EC 2.7.4.4), encoded by YP_107500.1.
- ATP => CAMP + Diphosphate in the cytosol. Adenylate cyclase (EC 4.6.1.1), encoded by YP_108909.1 or YP_110015.1.
- CAMP + H2O => AMP + H+ in the cytosol. 3',5'-cyclic-nucleotide phosphodiesterase (EC 3.1.4.53), encoded by YP_107884.1 or YP_107921.1 or YP_108249.1 or YP_111173.1.
- ADPribose + H2O => AMP + 2 H+ + Alpha-D-Ribose 5-phosphate in the cytosol. ADPribose diphosphatase (EC 3.6.1.13), encoded by YP_107848.1 or YP_108602.1 or YP_108611.1 or YP_111121.1.
- AMP + H2O => Adenine + Alpha-D-Ribose 5-phosphate in the cytosol. AMP nucleosidase (EC 3.2.2.4), encoded by YP_111781.1.
- Adenine + H+ + H2O => Hypoxanthine + Ammonium in the cytosol. Adenine deaminase (EC 3.5.4.2), encoded by YP_107259.1.
- H2O + Hypoxanthine + NAD+ => H+ + NADH + Xanthine in the cytosol. Hypoxanthine dehydrogenase (EC 1.17.1.4), encoded by YP_106865.1 or (YP_109323.1 and YP_109324.1).
- H2O + NAD+ + Xanthine => H+ + NADH + Urate in the cytosol. Xanthine dehydrogenase (EC 1.17.1.4), encoded by YP_106865.1 or YP_111660.1 or (YP_109323.1 and YP_109324.1).
- 5-Phospho-alpha-D-ribose 1-diphosphate + Xanthine => Diphosphate + Xanthosine 5'-phosphate in the cytosol. Xanthine phosphoribosyltransferase (EC 2.4.2.8), encoded by YP_108145.1.
- H2O + Xanthosine 5'-phosphate => Phosphate + Xanthosine in the cytosol. 5'-nucleotidase (XMP) (EC 3.1.3.5), encoded by YP_108122.1.
- H2O + Xanthosine => D-Ribose + Xanthine in the cytosol. Xanthosine hydrolase (EC 3.2.2.1), encoded by YP_110864.1.
- Hypoxanthine + 5-Phospho-alpha-D-ribose 1-diphosphate => IMP + Diphosphate in the cytosol. Hypoxanthine phosphoribosyltransferase (Hypoxanthine) (EC 2.4.2.8), encoded by YP_108145.1 or YP_109591.1.
- H2O + IMP => Inosine + Phosphate in the cytosol. 5'-nucleotidase (IMP) (EC 3.1.3.5), encoded by YP_108122.1.
- H2O + Inosine => Hypoxanthine + D-Ribose in the cytosol. Inosine hydrolase (EC 3.2.2.8), encoded by YP_110864.1.
- Deoxyinosine + Phosphate <=> 2-Deoxy-D-ribose 1-phosphate + Hypoxanthine in the cytosol. Purine-nucleoside phosphorylase (Deoxyinosine) (EC 2.4.2.4), no gene assigned.
- Deoxyuridine + Phosphate <=> 2-Deoxy-D-ribose 1-phosphate + Uracil in the cytosol. Deoxyuridine phosphorylase (EC 2.4.2.4), encoded by YP_111966.1.
- Phosphate + Thymidine <=> 2-Deoxy-D-ribose 1-phosphate + Thymine in the cytosol. Thymidine phosphorylase (EC 2.4.2.4), encoded by YP_111966.1.
- 5,6-dihydrouracil + NAD+ <=> H+ + NADH + Uracil in the cytosol. Dihydrouracil dehydrogenase (NAD) (EC 1.3.1.1), no gene assigned.
- H+ + NADH + O2 + Uracil => NAD+ + Ureidoacrylate peracid in the cytosol. Pyrimidine oxygenase, encoded by (YP_108255.1 and YP_110334.1) or (YP_108255.1 and YP_111677.1).
- H2O + Ureidoacrylate peracid => Carbamate + H+ + Peroxyaminoacrylate in the cytosol. Peroxyureidoacrylate hydrolase (EC 3.5.1.110), encoded by YP_112154.1.
- Carbamate + 2 H+ => CO2 + Ammonium in the cytosol. Carbamate deaminase (EC 4.2.1.104), spontaneous (no gene).
- NADH + Peroxyaminoacrylate => 3-Aminoacrylate + H2O + NAD+ in the cytosol. Peroxyaminoacrylate reductase, encoded by YP_108546.1 or YP_112061.1.
- 3-Aminoacrylate + H+ + H2O => Malonate semialdehyde + Ammonium in the cytosol. 3-aminoacrylate hydrolase (EC 3.5.1.-), encoded by YP_108254.1 or YP_108993.1 or YP_110908.1 or YP_110932.1.
- 5-Phospho-alpha-D-ribose 1-diphosphate + Uracil => Diphosphate + UMP in the cytosol. Uracil phosphoribosyltransferase (EC 2.4.2.9), encoded by YP_107788.1 or YP_109287.1.
- H2O + UMP => Phosphate + Uridine in the cytosol. 5'-nucleotidase (UMP) (EC 3.1.3.5), encoded by YP_108122.1.
- ATP + UMP <=> ADP + UDP in the cytosol. UMP kinase (EC 2.7.4.4), encoded by YP_108752.1 or YP_109112.1.
- Adenine + 5-Phospho-alpha-D-ribose 1-diphosphate => AMP + Diphosphate in the cytosol. Adenine phosphoribosyltransferase (EC 2.4.2.8), encoded by YP_107165.1.
- 2 ATP + H+ => P1,P4-Bis(5'-adenosyl) tetraphosphate + Diphosphate in the cytosol. Ap4A synthetase (EC 2.7.7), encoded by YP_108877.1.
- P1,P4-Bis(5'-adenosyl) tetraphosphate + H2O => 2 ADP + 2 H+ in the cytosol. Ap4A hydrolase (EC 3.6.1.41), encoded by YP_109283.1 or YP_111890.1.
- ATP + H+ + H2O => ITP + Ammonium in the cytosol. ATP amine hydrolysis (spontaneous) (EC 3.5.4.18), spontaneous (no gene).
- AMP + ITP <=> ADP + IDP in the cytosol. Adentylate kinase (ITP), encoded by YP_107500.1.
- H2O + ITP => H+ + IDP + Phosphate in the cytosol. Nucleoside-triphosphatase (ITP) (EC 3.6.1.5), encoded by YP_109078.1.
- H2O + ITP => H+ + IMP + Diphosphate in the cytosol. Nucleoside triphosphate pyrophosphorylase (itp) (EC 3.6.1.8), encoded by YP_109163.1.
- Cytosine + H+ + H2O => Ammonium + Uracil in the cytosol. Cytosine deaminase (EC 3.5.4.1), encoded by YP_108720.1 or YP_110772.1.
- ATP + CMP <=> ADP + CDP in the cytosol. Cytidylate kinase (CMP) (EC 2.7.4.25), encoded by YP_109112.1.
- ATP + CDP <=> ADP + CTP in the cytosol. Nucleoside-diphosphate kinase (ATP:CDP) (EC 2.7.4.6), encoded by YP_107500.1 or YP_108130.1.
- CTP + H2O => CDP + H+ + Phosphate in the cytosol. Nucleoside-triphosphatase (CTP) (EC 3.6.1.5), encoded by YP_109078.1.
- CDP + Reduced thioredoxin => DCDP + H2O + Oxidized thioredoxin in the cytosol. Ribonucleoside-diphosphate reductase (CDP) (EC 1.17.4.1), encoded by YP_108117.1 or YP_110501.1 or (YP_109585.1 and YP_109586.1).
- ATP + DCMP <=> ADP + DCDP in the cytosol. Cytidylate kinase (dCMP) (EC 2.7.4.25), encoded by YP_109112.1.
- ATP + DCDP <=> ADP + DCTP in the cytosol. Nucleoside-diphosphate kinase (ATP:dCDP) (EC 2.7.4.6), encoded by YP_107500.1 or YP_108130.1.
- DCTP + H+ + H2O => DUTP + Ammonium in the cytosol. DCTP deaminase (EC 3.5.4.13), encoded by YP_107630.1.
- DUTP + H2O => DUMP + H+ + Diphosphate in the cytosol. DUTP diphosphatase (EC 3.6.1.23), encoded by YP_107530.1.
- DUMP + H2O => Deoxyuridine + Phosphate in the cytosol. 5'-nucleotidase (dUMP) (EC 3.1.3.89), encoded by YP_108122.1.
- DUMP + 5,10-Methylenetetrahydrofolate => 7,8-Dihydrofolate + DTMP in the cytosol. Thymidylate synthase (EC 2.1.1.45), encoded by YP_109066.1 or YP_111119.1 or YP_111146.1.
- ATP + DTMP <=> ADP + DTDP in the cytosol. DTMP kinase (EC 2.7.4.9), encoded by YP_108058.1.
- ATP + DTDP <=> ADP + DTTP in the cytosol. Nucleoside-diphosphate kinase (ATP:dTDP) (EC 2.7.4.6), encoded by YP_107500.1 or YP_108130.1.
- DTMP + H2O => Phosphate + Thymidine in the cytosol. 5'-nucleotidase (dTMP) (EC 3.1.3.89), encoded by YP_108122.1.
- ATP + Thymidine => ADP + DTMP + H+ in the cytosol. Thymidine kinase (ATP:thymidine) (EC 2.7.1.21), no gene assigned.
- ATP + DUMP <=> ADP + DUDP in the cytosol. Uridylate kinase (dUMP) (EC 2.7.4.9), encoded by YP_108752.1.
- ATP + DUDP <=> ADP + DUTP in the cytosol. Nucleoside-diphosphate kinase (ATP:dUDP) (EC 2.7.4.6), encoded by YP_107500.1 or YP_108130.1.
- DCTP + H2O => DCMP + H+ + Diphosphate in the cytosol. Nucleoside triphosphate pyrophosphorylase (dctp) (EC 3.6.1.65), encoded by YP_108611.1.
- DCMP + H2O => Deoxycytidine + Phosphate in the cytosol. 5'-nucleotidase (dCMP) (EC 3.1.3.89), encoded by YP_108122.1.
- Deoxycytidine + H+ + H2O => Deoxyuridine + Ammonium in the cytosol. Deoxycytidine deaminase (EC 3.5.4.5), encoded by YP_111965.1.
- CTP + H2O => CMP + H+ + Diphosphate in the cytosol. Nucleoside triphosphate pyrophosphorylase (ctp) (EC 3.6.1.8), encoded by YP_108611.1.
- CTP + Reduced thioredoxin => DCTP + H2O + Oxidized thioredoxin in the cytosol. Ribonucleoside triphosphate reductase  CTP (EC 1.17.4.2), encoded by YP_108949.1.
- 2 GTP => 2 Diphosphate + Cyclic diguanosine monophosphate in the cytosol. Diguanylate cyclase, encoded by YP_106984.1 or YP_107702.1 or YP_107930.1 or YP_108691.1 or YP_109618.1 or YP_109619.1 or YP_110815.1 or YP_111306.1 or YP_112344.1.
- GTP + H+ + H2O => Ammonium + XTP in the cytosol. GTP amine hydrolysis (spontaneous), spontaneous (no gene).
- H2O + XTP => H+ + Diphosphate + Xanthosine 5'-phosphate in the cytosol. Nucleoside triphosphate pyrophosphorylase (xtp) (EC 3.6.1.66), encoded by YP_109163.1.
- GTP => 3',5'-Cyclic GMP + Diphosphate in the cytosol. Guanylate cyclase (EC 4.6.1.2), encoded by YP_108909.1.
- 3',5'-Cyclic GMP + H2O => GMP + H+ in the cytosol. 3',5'-cyclic-nucleotide phosphodiesterase (EC 3.1.4.35), encoded by YP_107921.1 or YP_108249.1 or YP_111173.1.
- ATP + GMP <=> ADP + GDP in the cytosol. Guanylate kinase (GMP:ATP) (EC 2.7.4.8), encoded by YP_109160.1.
- GMP + H2O => Guanosine + Phosphate in the cytosol. 5'-nucleotidase (GMP) (EC 3.1.3.5), encoded by YP_108122.1.
- ATP + Guanosine => ADP + GMP + H+ in the cytosol. Guanosine kinase (EC 2.7.1.73), no gene assigned.
- Guanine + H+ + H2O => Ammonium + Xanthine in the cytosol. Guanine deaminase (EC 3.5.4.3), encoded by YP_109137.1.
- Guanine + 5-Phospho-alpha-D-ribose 1-diphosphate => GMP + Diphosphate in the cytosol. Guanine phosphoribosyltransferase (EC 2.4.2.8), encoded by YP_108145.1 or YP_109591.1.
- H2O + 5-Phosphoguanylyl(3->5)guanosine => 2 GMP + H+ in the cytosol. Linear diguanylate phosphodiesterase, no gene assigned.
- ATP + GDP <=> ADP + GTP in the cytosol. Nucleoside-diphosphate kinase (ATP:GDP) (EC 2.7.4.6), encoded by YP_107500.1 or YP_108130.1.
- ATP + UDP <=> ADP + UTP in the cytosol. Nucleoside-diphosphate kinase (ATP:UDP) (EC 2.7.4.6), encoded by YP_107500.1 or YP_108130.1.
- Reduced thioredoxin + UTP => DUTP + H2O + Oxidized thioredoxin in the cytosol. Ribonucleoside triphosphate reductase  UTP (EC 1.17.4.2), encoded by YP_108949.1.
- ATP + H+ + Nicotinate D-ribonucleotide <=> Deamino-NAD+ + Diphosphate in the cytosol. Nicotinate-nucleotide adenylyltransferase (EC 2.7.7.18), encoded by YP_107784.1.
- CMP + H2O => Cytidine + Phosphate in the cytosol. 5'-nucleotidase (CMP) (EC 3.1.3.91), encoded by YP_108122.1.
- Cytidine + H+ + H2O => Ammonium + Uridine in the cytosol. Cytidine deaminase (EC 3.5.4.5), encoded by YP_111965.1.
- AMP + H2O => Adenosine + Phosphate in the cytosol. 5'-nucleotidase (AMP) (EC 3.1.3.5), encoded by YP_108122.1.
- Adenosine + H+ + H2O => Inosine + Ammonium in the cytosol. Adenosine deaminase (EC 3.5.4.4), encoded by YP_109135.1.
- Adenosine + ATP => ADP + AMP + H+ in the cytosol. Adenosine kinase (EC 2.7.1.74), encoded by YP_107500.1 or YP_109418.1 or YP_109582.1.
- GTP + H2O => GDP + H+ + Phosphate in the cytosol. Nucleoside-triphosphatase (GTP) (EC 3.6.5.6), encoded by YP_109078.1.
- GTP + H2O => GMP + H+ + Diphosphate in the cytosol. Nucleoside triphosphate pyrophosphorylase (gtp) (EC 3.6.1.8), encoded by YP_109609.1.
- ADP + Reduced thioredoxin => DADP + H2O + Oxidized thioredoxin in the cytosol. Ribonucleoside-diphosphate reductase (ADP) (EC 1.17.4.1), encoded by YP_108117.1 or YP_110501.1 or (YP_109585.1 and YP_109586.1).
- ATP + DAMP <=> ADP + DADP in the cytosol. Deoxyadenylate kinase (EC 2.7.4.3), encoded by YP_106892.1 or YP_107500.1.
- ATP + DADP <=> ADP + DATP in the cytosol. Nucleoside-diphosphate kinase (ATP:dADP) (EC 2.7.4.6), encoded by YP_107500.1 or YP_108130.1.
- DATP + H+ + H2O => DITP + Ammonium in the cytosol. DATP amine hydrolysis (spontaneous), spontaneous (no gene).
- DITP + H2O => DIMP + H+ + Diphosphate in the cytosol. Nucleoside triphosphate pyrophosphorylase (ditp) (EC 3.6.1.66), encoded by YP_109163.1.
- DIMP + H2O => Deoxyinosine + Phosphate in the cytosol. 5'-nucleotidase (dIMP), encoded by YP_108122.1.
- DATP + H2O => DAMP + H+ + Diphosphate in the cytosol. Nucleoside triphosphate pyrophosphorylase (datp) (EC 3.6.1.19), encoded by YP_107274.1.
- DAMP + H2O => Deoxyadenosine + Phosphate in the cytosol. 5'-nucleotidase (dAMP) (EC 3.1.3.89), encoded by YP_108122.1.
- Deoxyadenosine + H+ + H2O => Deoxyinosine + Ammonium in the cytosol. Deoxyadenosine deaminase (EC 3.5.4.4), encoded by YP_109135.1.
- GDP + Reduced thioredoxin => DGDP + H2O + Oxidized thioredoxin in the cytosol. Ribonucleoside-diphosphate reductase (GDP) (EC 1.17.4.1), encoded by YP_108117.1 or YP_110501.1 or (YP_109585.1 and YP_109586.1).
- ATP + DGMP <=> ADP + DGDP in the cytosol. Deoxyguanylate kinase (dGMP:ATP) (EC 2.7.4.8), encoded by YP_109160.1.
- ATP + DGDP <=> ADP + DGTP in the cytosol. Nucleoside-diphosphate kinase (ATP:dGDP) (EC 2.7.4.6), encoded by YP_107500.1 or YP_108130.1.
- DGTP + H2O => DGMP + H+ + Diphosphate in the cytosol. Nucleoside triphosphate pyrophosphorylase (dgtp) (EC 3.6.1.19), encoded by YP_109609.1.
- DGMP + H2O => Deoxyguanosine + Phosphate in the cytosol. 5'-nucleotidase (dGMP) (EC 3.1.3.89), encoded by YP_108122.1.
- DGTP + H2O => Deoxyguanosine + Inorganic triphosphate in the cytosol. Nucleoside triphosphate tripolyhydrolase (EC 3.1.5.1), encoded by YP_109760.1.
- Reduced thioredoxin + UDP => DUDP + H2O + Oxidized thioredoxin in the cytosol. Ribonucleoside-diphosphate reductase (UDP) (EC 1.17.4.1), encoded by YP_108117.1 or YP_110501.1 or (YP_109585.1 and YP_109586.1).
- ATP + Reduced thioredoxin => DATP + H2O + Oxidized thioredoxin in the cytosol. Ribonucleoside triphosphate reductase  ATP (EC 1.17.4.2), encoded by YP_108949.1.
- GTP + Reduced thioredoxin => DGTP + H2O + Oxidized thioredoxin in the cytosol. Ribonucleoside triphosphate reductase  GTP (EC 1.17.4.2), encoded by YP_108949.1.

Subsystem: Nucleotide Salvage Pathway